# Protein homeostasis > ubiquitin-proteasome system > ubiquitin-fold protein deconjugation > ubiquitin deconjugation > UBP deubiquitinase activities > deubiquitinase (UBP22)

Organism: Musa acuminata
Source: MapMan bin assignment (PLAZA 5.0)

Genes assigned to this bin (2):
- Ma07_g05410
- Ma07_g17450

Identifier: 19.2.3.1.1.7
Parent bin: Protein homeostasis > ubiquitin-proteasome system > ubiquitin-fold protein deconjugation > ubiquitin deconjugation > UBP deubiquitinase activities
